Gut microbiome atlas model msp_0452: Amino sugar and nucleotide sugar metabolism
Organism: unclassified Clostridiales 5 (metagenomic species pangenome msp_0452)
18 reactions.
The model file names no subsystems; reactions are grouped by the subsystem or pathway that their identifiers have in BiGG, VMH, KEGG or MetaCyc, so a group may be only a fragment of its pathway.

reaction | equation | compartment | EC | gene rule | PMID
Hexosaminidase | H2O + Chitobiose => 2 N-Acetyl-D-glucosamine | cytosol | 3.2.1.52 | - | -
ATP:N-acetyl-D-glucosamine 6-phosphotransferase | ATP + N-Acetyl-D-glucosamine => ADP + N-Acetyl-D-glucosamine 6-phosphate | cytosol | 2.7.1.59 | - | -
N-Acetyl-D-glucosamine-6-phosphate amidohydrolase | H2O + N-Acetyl-D-glucosamine 6-phosphate => Acetate + D-Glucosamine phosphate | cytosol | 3.5.1.25 | - | -
D-Glucosamine-6-phosphate ketol-isomerase(deaminating) | H2O + D-Glucosamine phosphate <=> NH3 + D-fructose-6-phosphate | cytosol | 3.5.99.6 | - | -
D-Glucosamine 1-phosphate 1,6-phosphomutase | D-Glucosamine1-phosphate <=> D-Glucosamine phosphate | cytosol | 5.4.2.10, 5.4.2.2 | - | -
N-Acyl-D-glucosamine 2-epimerase | N-Acetyl-D-glucosamine <=> N-Acetyl-D-mannosamine | cytosol | 5.1.3.8 | - | -
N-Acetylneuraminate pyruvate-lyase | Neu5Ac <=> Pyruvate + N-Acetyl-D-mannosamine | cytosol | 4.1.3.3 | - | -
ATP:D-glucosamine phosphotransferase | ATP + GLUM => ADP + D-Glucosamine phosphate | cytosol | 2.7.1.1, 2.7.1.8 | - | -
Acetyl-CoA:D-glucosamine-1-phosphate N-acetyltransferase | Acetyl-CoA + D-Glucosamine1-phosphate => CoA + H+ + N-Acetyl-D-glucosamine1-phosphate | cytosol | 2.3.1.157, 2.3.1.4 | - | -
UTP:N-acetyl-alpha-D-glucosamine-1-phosphate uridylyltransferase | UTP + N-Acetyl-D-glucosamine1-phosphate <=> PPi + UDP-N-acetylglucosamine | cytosol | 2.7.7.23 | - | -
UDP-N-acetyl-D-glucosamine 2-epimerase | UDP-N-acetylglucosamine <=> UDP-N-acetyl-D-mannosamine | cytosol | 5.1.3.14 | - | -
rxn01953 | H2O + UDP-N-acetyl-D-mannosamine => UDP + N-Acetyl-D-mannosamine | cytosol | 3.1.4.-, 5.1.3.14 | - | -
UDP-N-acetyl-D-mannosamine:NAD+ 1-oxidoreductase | H2O + 2 NAD + UDP-N-acetyl-D-mannosamine => 2 NADH + 3 H+ + UDP-N-acetyl-D-mannosaminouronate | cytosol | 1.1.1.- | - | -
UDP-N-acetyl-D-glucosamine:NAD+ 6-oxidoreductase | H2O + 2 NAD + UDP-N-acetylglucosamine => 2 NADH + 3 H+ + UDP-N-acetyl-D-glucosaminouronate | cytosol | 1.1.1.136 | - | -
Phosphoenolpyruvate:UDP-N-acetyl-D-glucosamine | UDP-N-acetylglucosamine + Phosphoenolpyruvate <=> Phosphate + H+ + UDP-N-acetylglucosamine enolpyruvate | cytosol | 2.5.1.7 | - | -
UDP-N-acetylmuramate:NADP+ oxidoreductase | NADH + H+ + UDP-N-acetylglucosamine enolpyruvate => NAD + UDP-MurNAc | cytosol | 1.1.1.158 | - | -
UDP-N-acetylmuramate:NADP+ oxidoreductase | NADPH + H+ + UDP-N-acetylglucosamine enolpyruvate => NADP + UDP-MurNAc | cytosol | 1.1.1.158 | - | -
N-acetylmuramate 6-phosphate hydrolase | H2O + MurNAc 6-phosphate => D-Lactate + N-Acetyl-D-glucosamine 6-phosphate | cytosol | 4.2.1.126 | - | -